1-deoxy-D-xylulose 5-phosphate biosynthesis in Fictibacillus enclensis

Class: Metabolic intermediate biosynthesis. Proteins placed by automatic annotation (unreviewed entries).

Sub-pathway: 1-deoxy-D-xylulose 5-phosphate from D-glyceraldehyde 3-phosphate and pyruvate
Step 1 of 1: 1-deoxy-D-xylulose-5-phosphate synthase (EC 2.2.1.7). Genes: dxs (AS030_09450, A0A0V8JF34)
  D-glyceraldehyde 3-phosphate + pyruvate + H(+) = 1-deoxy-D-xylulose 5-phosphate + CO2 [RHEA:12605]
